A KEGG organism pathway
Organism: Bacillus inaquosorum (Prokaryotes > Bacteria > Bacilli > Bacillus)
Genes are placed on KEGG's reference pathway by orthology. The organism may not use every step.

Reaction sequence 1 (genes listed for only part of it)
Step 1: L-Glutamate => 4-Aminobutanoate. Reaction R00261. No gene is listed for this step.
Step 2: 4-Aminobutanoate <=> Succinate semialdehyde. 4-Aminobutanoate + 2-Oxoglutarate <=> Succinate semialdehyde + L-Glutamate (R01648, EC 2.6.1.19). Catalysed by 4-aminobutyrate aminotransferase / (S)-3-amino-2-methylpropionate transaminase / 5-aminovalerate transaminase: AN935_02020.
Step 3: Succinate semialdehyde => Succinate. Succinate semialdehyde + NAD+ + H2O <=> Succinate + NADH + H+ (R00713, EC 1.2.1.16). Catalysed by succinate-semialdehyde dehydrogenase / glutarate-semialdehyde dehydrogenase: gabD (AN935_02025). Alternatively: Succinate semialdehyde + NADP+ + H2O <=> Succinate + NADPH + H+ (R00714, EC 1.2.1.16, 1.2.1.79). Catalysed by succinate-semialdehyde dehydrogenase / glutarate-semialdehyde dehydrogenase: gabD.

Reaction sequence 2 (genes listed for only part of it)
Step 1: Acetyl-CoA <=> Acetoacetyl-CoA. 2 Acetyl-CoA <=> CoA + Acetoacetyl-CoA (R00238, EC 2.3.1.9). Catalysed by acetyl-CoA C-acetyltransferase: AN935_05400, AN935_11935.
Step 2: Acetoacetyl-CoA + Acetyl-CoA => (S)-3-Hydroxy-3-methylglutaryl-CoA. Reaction R01978. No gene is listed for this step.
Step 3: (S)-3-Hydroxy-3-methylglutaryl-CoA => Acetoacetate + Acetyl-CoA. (S)-3-Hydroxy-3-methylglutaryl-CoA <=> Acetyl-CoA + Acetoacetate (R01360, EC 4.1.3.4). Catalysed by hydroxymethylglutaryl-CoA lyase: AN935_09510.
Step 4: Acetoacetate <=> (R)-3-Hydroxybutanoate. (R)-3-Hydroxybutanoate + NAD+ <=> Acetoacetate + NADH + H+ (R01361, EC 1.1.1.30). Catalysed by 3-hydroxybutyrate dehydrogenase: AN935_19730.
Step 5: From the product of step 3: Acetoacetate => Acetone. Reaction R01366. No gene is listed for this step.

Further reactions
Acetoacetate <=> Acetoacetyl-CoA. Succinyl-CoA + Acetoacetate <=> Succinate + Acetoacetyl-CoA (R00410, EC 2.8.3.5). Catalysed by 3-oxoacid CoA-transferase subunit A: AN935_19740; 3-oxoacid CoA-transferase subunit B: AN935_19735.
Acetoacetyl-CoA <=> Acetoacetate. Acetoacetyl-CoA + Acetate <=> Acetoacetate + Acetyl-CoA (R01359, EC 2.8.3.8). Catalysed by acetate CoA/acetoacetate CoA-transferase alpha subunit: AN935_10475; acetate CoA/acetoacetate CoA-transferase beta subunit: AN935_10470.
Succinate <=> Fumarate. Quinone + Succinate <=> Hydroquinone + Fumarate (R02164, EC 1.3.5.1). Catalysed by succinate dehydrogenase flavoprotein subunit: sdhA (AN935_14210); succinate dehydrogenase iron-sulfur subunit: sdhB (AN935_14205); succinate dehydrogenase cytochrome b subunit: AN935_14215.
(R)-Malate <=> Pyruvate. (R)-Malate + NAD+ <=> Pyruvate + CO2 + NADH + H+ (R00215, EC 1.1.1.83). Catalysed by tartrate dehydrogenase/decarboxylase / D-malate dehydrogenase: AN935_02075.
Pyruvate => (S)-2-Acetolactate. (S)-2-Acetolactate + CO2 <=> 2 Pyruvate (R00226, EC 2.2.1.6). Catalysed by acetolactate synthase I/II/III large subunit: AN935_14140, AN935_18165; acetolactate synthase I/III small subunit: AN935_14135.
(S)-2-Acetolactate => (R)-Acetoin. (S)-2-Acetolactate <=> (R)-Acetoin + CO2 (R02948, EC 4.1.1.5). Catalysed by acetolactate decarboxylase: AN935_18160.
(R)-Acetoin <=> (R,R)-Butane-2,3-diol. (R,R)-Butane-2,3-diol + NAD+ <=> (R)-Acetoin + NADH + H+ (R02946, EC 1.1.1.4). Catalysed by (R,R)-butanediol dehydrogenase / meso-butanediol dehydrogenase / diacetyl reductase: AN935_00820, AN935_03185.
Diacetyl => (R)-Acetoin. (R)-Acetoin + NAD+ <=> Diacetyl + NADH + H+ (R02855, EC 1.1.1.303). Catalysed by (R,R)-butanediol dehydrogenase / meso-butanediol dehydrogenase / diacetyl reductase: AN935_00820, AN935_03185.
Butanoyl-CoA <=> Butanoylphosphate. Butanoyl-CoA + Orthophosphate <=> CoA + Butanoylphosphate (R01174, EC 2.3.1.19). Catalysed by phosphate butyryltransferase: AN935_11895.
Butanoyl-CoA => Crotonoyl-CoA. Butanoyl-CoA + FAD <=> FADH2 + Crotonoyl-CoA (R01175, EC 1.3.8.1). Catalysed by butyryl-CoA dehydrogenase: AN935_18815.
Butanoyl-CoA <=> Butanoic acid. Butanoyl-CoA + Acetate <=> Butanoic acid + Acetyl-CoA (R01179, EC 2.8.3.8). Catalysed by acetate CoA/acetoacetate CoA-transferase alpha subunit: AN935_10475; acetate CoA/acetoacetate CoA-transferase beta subunit: AN935_10470.
Butanoic acid <=> Butanoylphosphate. ATP + Butanoic acid <=> ADP + Butanoylphosphate (R01688, EC 2.7.2.7). Catalysed by butyrate kinase: AN935_11885.
Crotonoyl-CoA <=> (S)-3-Hydroxybutanoyl-CoA. (S)-3-Hydroxybutanoyl-CoA <=> Crotonoyl-CoA + H2O (R03026, EC 4.2.1.150). Catalysed by short-chain-enoyl-CoA hydratase: AN935_09505.
(S)-3-Hydroxybutanoyl-CoA <=> Acetoacetyl-CoA. (S)-3-Hydroxybutanoyl-CoA + NAD+ <=> Acetoacetyl-CoA + NADH + H+ (R01975, EC 1.1.1.35). Catalysed by 3-hydroxyacyl-CoA dehydrogenase: AN935_16500.
(S)-3-Hydroxybutanoyl-CoA <=> Acetoacetyl-CoA. (S)-3-Hydroxybutanoyl-CoA + NADP+ <=> Acetoacetyl-CoA + NADPH + H+ (R01976, EC 1.1.1.157). Catalysed by 3-hydroxybutyryl-CoA dehydrogenase: AN935_03435, AN935_11930.
meso-2,3-Butanediol <=> (S)-Acetoin. meso-2,3-Butanediol + NAD+ <=> (S)-Acetoin + NADH + H+ (R10504, EC 1.1.1.-). Catalysed by (R,R)-butanediol dehydrogenase / meso-butanediol dehydrogenase / diacetyl reductase: AN935_00820, AN935_03185.

This pathway is Butanoate metabolism - Bacillus inaquosorum.
KEGG pathway biq00650
Class: Metabolism > Carbohydrate metabolism
